Fatty acid beta-oxidation in Neoundibacterium piscinae

Class: Lipid metabolism. Proteins placed by automatic annotation (unreviewed entries).

Member: 3-hydroxyacyl-CoA dehydrogenase (EC 1.1.1.35). Genes: EJG51_015195 (A0A6M4AAG4)
  a (3S)-3-hydroxyacyl-CoA + NAD(+) = a 3-oxoacyl-CoA + NADH + H(+) [RHEA:22432]
Other members. Genes: EJG51_010450 (A0A6M4A830)
